1,4-dihydroxy-2-naphthoate biosynthesis in Sediminibacillus albus

Class: Quinol/quinone metabolism. Proteins placed by automatic annotation (unreviewed entries).

Sub-pathway: 1,4-dihydroxy-2-naphthoate from chorismate
Step 1 of 7: isochorismate synthase (EC 5.4.4.2). Genes: menF (SAMN05216243_1933, A0A1G8Z2X0)
  chorismate = isochorismate [RHEA:18985]
Step 2 of 7: 2-succinyl-5-enolpyruvyl-6-hydroxy-3-cyclohexene-1-carboxylic-acid synthase (EC 2.2.1.9). Genes: menD (SAMN05216243_1934, A0A1G8Z0K8)
  isochorismate + 2-oxoglutarate + H(+) = 5-enolpyruvoyl-6-hydroxy-2-succinyl-cyclohex-3-ene-1-carboxylate + CO2 [RHEA:25593]
Step 3 of 7: 2-succinyl-6-hydroxy-2,4-cyclohexadiene-1-carboxylate synthase (EC 4.2.99.20). Genes: menH (SAMN05216243_1935, A0A1G8Z0S9)
  5-enolpyruvoyl-6-hydroxy-2-succinyl-cyclohex-3-ene-1-carboxylate = (1R,6R)-6-hydroxy-2-succinyl-cyclohexa-2,4-diene-1-carboxylate + pyruvate [RHEA:25597]
Step 4 of 7: o-succinylbenzoate synthase (EC 4.2.1.113). Genes: menC (SAMN05216243_2106, A0A1G8ZMA9)
  (1R,6R)-6-hydroxy-2-succinyl-cyclohexa-2,4-diene-1-carboxylate = 2-succinylbenzoate + H2O [RHEA:10196]
Step 5 of 7: o-succinylbenzoate--CoA ligase (EC 6.2.1.26). Genes: menE (SAMN05216243_1938, A0A1G8Z387)
  2-succinylbenzoate + ATP + CoA = 2-succinylbenzoyl-CoA + AMP + diphosphate [RHEA:17009]
Step 6 of 7: 1,4-dihydroxy-2-naphthoyl-CoA synthase (EC 4.1.3.36). Genes: menB (SAMN05216243_1936, A0A1G8Z0K7)
  2-succinylbenzoyl-CoA + H(+) = 1,4-dihydroxy-2-naphthoyl-CoA + H2O [RHEA:26562]
